Alanine and Aspartate Metabolism in Planomicrobium okeanokoites Marseille P2029
Subsystem of EMBL GEMs Planomicrobium okeanokoites Marseille P2029, a genome-scale metabolic model of Planomicrobium okeanokoites Marseille P2029. It holds 6 reactions and 6 genes.
The model file names no subsystems; reactions are grouped by the subsystem or pathway that their identifiers have in BiGG, VMH, KEGG or MetaCyc, so a group may be only a fragment of its pathway.

1. Alanine racemase (ALAR), EC 5.1.1.1
   L-Alanine ⇌ D-Alanine  (cytosol)
   Genes: WP_084243030.1

2. L-asparaginase (ASNN), EC 3.5.1.38
   L-Asparagine + H2O → L-Aspartate + Ammonium  (cytosol)
   Genes: WP_084245480.1

3. Asparagine synthase (glutamine-hydrolysing) (ASNS1), EC 6.3.5.4
   L-Aspartate + ATP + L-Glutamine + H2O → AMP + L-Asparagine + L-Glutamate + H+ + Diphosphate  (cytosol)
   Genes: WP_084245823.1

4. Aspartate transaminase (ASPTA), EC 2.6.1.1
   2-Oxoglutarate + L-Aspartate ⇌ L-Glutamate + Oxaloacetate  (cytosol)
   Genes: WP_084245564.1

5. E L-alanine-alpha-keto acid aminotransferase (ASPTA6), EC 2.6.1.12
   L-Alanine + Oxaloacetate ⇌ L-Aspartate + Pyruvate  (cytosol)
   Genes: WP_084243991.1

6. L-aspartate oxidase (ASPO1), EC 1.4.3.2
   L-Aspartate + H2O + O2 → Hydrogen peroxide + Ammonium + Oxaloacetate  (cytosol)
   Genes: WP_084245791.1

Genes: WP_084243030.1, WP_084245480.1, WP_084245823.1, WP_084245791.1, WP_084245564.1, WP_084243991.1